EMBL GEMs Muribacter muris Ackerman80 443D: Glycine and Serine Metabolism
Organism: Muribacter muris Ackerman80 443D
9 reactions and 9 genes.
The model file names no subsystems; reactions are grouped by the subsystem or pathway that their identifiers have in BiGG, VMH, KEGG or MetaCyc, so a group may be only a fragment of its pathway.

1. D-serine dehydrogenase
   NADP+ + D-Serine <-> 2-Aminomalonate semialdehyde + H+ + NADPH  (cytosol)
   Genes: WP_047975911.1

2. L-serine dehydrogenase, EC 1.1.1.276
   NADP+ + L-Serine <-> 2-Aminomalonate semialdehyde + H+ + NADPH  (cytosol)
   Genes: WP_047975911.1

3. Glycerate kinase, EC 2.7.1.31
   ATP + (R)-Glycerate -> D-Glycerate 2-phosphate + ADP + H+  (cytosol)
   Genes: WP_047976006.1

4. Phosphoglycerate dehydrogenase, EC 1.1.1.95
   3-Phospho-D-glycerate + NAD+ -> 3-Phosphohydroxypyruvate + H+ + NADH  (cytosol)
   Genes: WP_047977245.1

5. Phosphoserine transaminase, EC 2.6.1.52
   3-Phosphohydroxypyruvate + L-Glutamate -> 2-Oxoglutarate + O-Phospho-L-serine  (cytosol)
   Genes: WP_047976542.1

6. Phosphoserine phosphatase (L-serine), EC 3.1.3.3
   H2O + O-Phospho-L-serine -> Phosphate + L-Serine  (cytosol)
   Genes: WP_047976054.1

7. Glycine hydroxymethyltransferase, reversible, EC 2.1.2.1
   L-Serine + 5,6,7,8-Tetrahydrofolate <-> Glycine + H2O + 5,10-Methylenetetrahydrofolate  (cytosol)
   Genes: WP_047976623.1

8. Glycine C-acetyltransferase, EC 2.3.1.37
   Acetyl-CoA + Glycine <-> L-2-Amino-3-oxobutanoate + CoA  (cytosol)

9. L-serine deaminase, EC 4.3.1.19
   L-Serine -> Ammonium + Pyruvate  (cytosol)
   Genes: WP_047975907.1 or WP_047975909.1 or WP_047977215.1